Organism: Caldicellulosiruptor saccharolyticus DSM 8903, genome GCF_000016545.1 (Clostridia); 8 of 18 orthologous groups of one pathway present.

- GldA, Glycerol dehydrogenase (COG0371; EC 1.1.1.6): CSAC_RS04810 (WP_011916508.1, 405 aa)
- Dxr, 1-deoxy-D-xylulose 5-phosphate reductoisomerase (COG0743; EC 1.1.1.267): CSAC_RS11905 (WP_011917857.1, 388 aa)
- IspA, Geranylgeranyl pyrophosphate synthase (COG0142; EC 2.5.1.10): CSAC_RS10690 (WP_011917634.1, 298 aa)
- IspD, 2-C-methyl-D-erythritol 4-phosphate cytidylyltransferase (COG1211; EC 2.7.7.60): CSAC_RS11095 (WP_011917707.1, 224 aa)
- IspE, 4-diphosphocytidyl-2-C-methyl-D-erythritol 2-phosphate synthase (COG1947; EC 2.7.1.148): CSAC_RS11225 (WP_011917729.1, 290 aa)
- IspF, 2-C-methyl-D-erythritol 2,4-cyclodiphosphate synthase (COG0245; EC 4.6.1.12): CSAC_RS08035 (WP_011917115.1, 157 aa)
- IspG, 4-hydroxy-3-methylbut-2-enyl diphosphate synthase IspG/GcpE (COG0821; EC 1.17.7.1;EC 1.17.7.3): CSAC_RS11895 (WP_041722604.1, 350 aa)
- IspH, 4-Hydroxy-3-methylbut-2-enyl diphosphate reductase IspH (COG0761; EC 1.17.7.4): CSAC_RS09555 (WP_011917411.1, 662 aa)
Not found in this genome: GlpA (COG0578), GpsA (COG0240), DAK1 (COG2376), PksG (COG3425), HMG1 (COG1257), ERG12 (COG1577), ERG8 (COG3890), MVD1 (COG3407), Idi (COG1443), LldD (COG1304)

Pathway or system: Isoprenoid biosynthesis.
